Purine and Pyrimidine Biosynthesis in Amycolatopsis australiensis DSM 44671
Subsystem of EMBL GEMs Amycolatopsis australiensis DSM 44671, a genome-scale metabolic model of Amycolatopsis australiensis DSM 44671. It holds 23 reactions and 28 genes.
The model file names no subsystems; reactions are grouped by the subsystem or pathway that their identifiers have in BiGG, VMH, KEGG or MetaCyc, so a group may be only a fragment of its pathway.

1. Adenylosuccinate synthase, EC 6.3.4.4
   L-Aspartate + GTP + IMP -> N6-(1,2-Dicarboxyethyl)-AMP + GDP + 2 H+ + Phosphate  (cytosol)
   Genes: WP_072475557.1

2. Adenylsuccinate lyase, EC 4.3.2.2
   N6-(1,2-Dicarboxyethyl)-AMP <-> AMP + Fumarate  (cytosol)
   Genes: WP_072475583.1

3. Adenylosuccinate lyase, EC 4.3.2.2
   (S)-2-[5-Amino-1-(5-phospho-D-ribosyl)imidazole-4-carboxamido]succinate <-> 5-Amino-1-(5-Phospho-D-ribosyl)imidazole-4-carboxamide + Fumarate  (cytosol)
   Genes: WP_072475583.1

4. Phosphoribosylaminoimidazolecarboxamide formyltransferase, EC 2.1.2.3
   10-Formyltetrahydrofolate + 5-Amino-1-(5-Phospho-D-ribosyl)imidazole-4-carboxamide <-> 5-Formamido-1-(5-phospho-D-ribosyl)imidazole-4-carboxamide + 5,6,7,8-Tetrahydrofolate  (cytosol)
   Genes: WP_072474668.1

5. IMP cyclohydrolase, EC 3.5.4.10
   H2O + IMP <-> 5-Formamido-1-(5-phospho-D-ribosyl)imidazole-4-carboxamide  (cytosol)
   Genes: WP_072474668.1

6. Phosphoribosylglycinamide formyltransferase, EC 2.1.2.2
   10-Formyltetrahydrofolate + N1-(5-Phospho-D-ribosyl)glycinamide <-> N2-Formyl-N1-(5-phospho-D-ribosyl)glycinamide + H+ + 5,6,7,8-Tetrahydrofolate  (cytosol)
   Genes: WP_072474669.1

7. Phosphoribosylformylglycinamidine synthase, EC 6.3.5.3
   ATP + N2-Formyl-N1-(5-phospho-D-ribosyl)glycinamide + L-Glutamine + H2O -> ADP + 2-(Formamido)-N1-(5-phospho-D-ribosyl)acetamidine + L-Glutamate + H+ + Phosphate  (cytosol)
   Genes: WP_072475597.1 and WP_072475600.1

8. Phosphoribosylaminoimidazole synthase, EC 6.3.3.1
   ATP + 2-(Formamido)-N1-(5-phospho-D-ribosyl)acetamidine -> ADP + 5-amino-1-(5-phospho-D-ribosyl)imidazole + 2 H+ + Phosphate  (cytosol)
   Genes: WP_072475611.1

9. Aspartate carbamoyltransferase, EC 2.1.3.2
   L-Aspartate + Carbamoyl phosphate -> N-Carbamoyl-L-aspartate + H+ + Phosphate  (cytosol)
   Genes: WP_072480298.1

10. Dihydroorotase, EC 3.5.2.3
   (S)-Dihydroorotate + H2O <-> N-Carbamoyl-L-aspartate + H+  (cytosol)
   Genes: WP_072478348.1 or WP_072480297.1

11. CTP synthase (glutamine), EC 6.3.4.2
   ATP + L-Glutamine + H2O + UTP -> ADP + CTP + L-Glutamate + 2 H+ + Phosphate  (cytosol)
   Genes: WP_072480062.1

12. Dihydoorotic acid dehydrogenase (quinone8)
   (S)-Dihydroorotate + Ubiquinone-8 -> Orotate + Ubiquinol-8  (cytosol)
   Genes: WP_072477810.1

13. Orotate phosphoribosyltransferase, EC 2.4.2.10
   Orotidine 5'-phosphate + Diphosphate <-> Orotate + 5-Phospho-alpha-D-ribose 1-diphosphate  (cytosol)
   Genes: WP_072475508.1

14. Glutamine phosphoribosyldiphosphate amidotransferase, EC 2.4.2.14
   L-Glutamine + H2O + 5-Phospho-alpha-D-ribose 1-diphosphate -> L-Glutamate + Diphosphate + 5-Phospho-beta-D-ribosylamine  (cytosol)
   Genes: WP_072475610.1 or WP_072480716.1

15. Phosphoribosylglycinamide synthase, EC 6.3.4.13
   ATP + Glycine + 5-Phospho-beta-D-ribosylamine <-> ADP + N1-(5-Phospho-D-ribosyl)glycinamide + H+ + Phosphate  (cytosol)
   Genes: WP_072481826.1

16. GAR transformylase-T, EC 2.1.2.-
   ATP + Formate + N1-(5-Phospho-D-ribosyl)glycinamide -> ADP + N2-Formyl-N1-(5-phospho-D-ribosyl)glycinamide + H+ + Phosphate  (cytosol)
   Genes: WP_072475747.1

17. Dihydroorotic acid (menaquinone-8)
   (S)-Dihydroorotate + Menaquinone 8 -> Menaquinol 8 + Orotate  (cytosol)
   Genes: WP_072477810.1

18. Dihydoorotic acid dehydrogenase  irreversible, EC 1.3.99.11
   (S)-Dihydroorotate + O2 -> Hydrogen peroxide + Orotate  (cytosol)
   Genes: WP_072477810.1

19. IMP dehydrogenase, EC 1.1.1.205
   H2O + IMP + Nicotinamide adenine dinucleotide -> H+ + Nicotinamide adenine dinucleotide - reduced + Xanthosine 5'-phosphate  (cytosol)
   Genes: WP_072478579.1 or WP_072480603.1 or (WP_072474699.1 and WP_072474702.1 and WP_072476409.1)

20. GMP synthase, EC 6.3.5.2
   ATP + Ammonium + Xanthosine 5'-phosphate -> AMP + GMP + 2 H+ + Diphosphate  (cytosol)
   Genes: WP_072481577.1

21. GMP synthase, EC 6.3.5.2
   ATP + L-Glutamine + H2O + Xanthosine 5'-phosphate -> AMP + L-Glutamate + GMP + 2 H+ + Diphosphate  (cytosol)
   Genes: WP_072474690.1 or WP_072479745.1 or WP_072481577.1

22. Orotidine-5'-phosphate decarboxylase, EC 4.1.1.23
   H+ + Orotidine 5'-phosphate -> CO2 + UMP  (cytosol)
   Genes: WP_072480293.1

23. Phosphoribosylaminoimidazolesuccinocarboxamide synthase, EC 6.3.2.6
   5-amino-1-(5-phospho-D-ribosyl)imidazole-4-carboxylate + L-Aspartate + ATP -> (S)-2-[5-Amino-1-(5-phospho-D-ribosyl)imidazole-4-carboxamido]succinate + ADP + H+ + Phosphate  (cytosol)
   Genes: WP_072475590.1 or WP_072480792.1

Genes: WP_072475583.1, WP_072475557.1, WP_072474668.1, WP_072480298.1, WP_072480062.1, WP_072477810.1, WP_072478348.1, WP_072480297.1, WP_072474669.1, WP_072475747.1, WP_072475610.1, WP_072480716.1, WP_072481577.1, WP_072474690.1, WP_072479745.1, WP_072478579.1, WP_072480603.1, WP_072474699.1, WP_072474702.1, WP_072476409.1, WP_072480293.1, WP_072475508.1, WP_072481826.1, WP_072475611.1, WP_072475590.1, WP_072480792.1, WP_072475597.1, WP_072475600.1